Organism: Secale cereale
Source: MapMan bin assignment (PLAZA 5.0)

Indole-3-acetic acid-amido synthetase (6):
GWHGASIY004167, GWHGASIY006159, GWHGASIY006944, GWHGASIY007500, GWHGASIY016070, GWHGASIY041760

Indole-3-acetic acid carboxyl methyltransferase (2):
GWHGASIY019350, GWHGASIY019351

Indole-3-acetic acid dioxygenase (1):
GWHGASIY009314

MapMan bin: Phytohormone action > auxin > conjugation and degradation
Identifier: 11.2.3
Parent bin: Phytohormone action > auxin
Child terms with annotated genes: Phytohormone action > auxin > conjugation and degradation > indole-3-acetic acid-amido synthetase (6); Phytohormone action > auxin > conjugation and degradation > indole-3-acetic acid carboxyl methyltransferase (MES17) (2); Phytohormone action > auxin > conjugation and degradation > indole-3-acetic acid dioxygenase (1)
